# Sulfur metabolism - Variovorax xiamenensis
KEGG pathway vaw00920
Organism: Variovorax xiamenensis (Prokaryotes > Bacteria > Betaproteobacteria > Variovorax)
Projected from a reference pathway through KEGG orthologs, so not all of it need apply to this organism.
Only part of this genome's gene assignments is listed here.
Class: Metabolism > Energy metabolism

Cysteine biosynthesis, serine => cysteine (module M00021, complete in this genome)
1) L-Serine => O-Acetyl-L-serine. L-Serine + Acetyl-CoA <=> O-Acetyl-L-serine + CoA (R00586, EC 2.3.1.30). Catalysed by serine O-acetyltransferase: cysE (SFB74_11705), epsC (SFB74_15355).
2) O-Acetyl-L-serine + Hydrogen sulfide => L-Cysteine. O-Acetyl-L-serine + Hydrogen sulfide <=> L-Cysteine + Acetate (R00897, EC 2.5.1.47). Catalysed by cysteine synthase: cysK (SFB74_04945).

Dimethylsulfoniopropionate (DMSP) degradation, demethylation pathway, DMSP => methanethiol (module M00990, partly present)
1) S,S-Dimethyl-beta-propiothetin => 3-(Methylthio)propanoate. Reaction R10333.
2) 3-(Methylthio)propanoate => 3-(Methylthio)propanoyl-CoA. ATP + 3-(Methylthio)propanoate + CoA <=> AMP + Diphosphate + 3-(Methylthio)propanoyl-CoA (R10820, EC 6.2.1.44). Catalysed by 3-(methylthio)propionyl---CoA ligase: SFB74_17200, SFB74_28795.
3) 3-(Methylthio)propanoyl-CoA => 3-(Methylthio)acryloyl-CoA. Reaction R11130.
4) 3-(Methylthio)acryloyl-CoA => Methanethiol + Acetaldehyde. 3-(Methylthio)acryloyl-CoA + 2 H2O <=> Acetaldehyde + Methanethiol + CoA + CO2 (R10936, EC 4.2.1.155). Catalysed by (methylthio)acryloyl-CoA hydratase: SFB74_27805.

Further reactions
Sulfate <=> Adenylyl sulfate. ATP + Sulfate <=> Diphosphate + Adenylyl sulfate (R00529, EC 2.7.7.4). Catalysed by sulfate adenylyltransferase subunit 2: cysD (SFB74_15080).

Other genes on the map
cysT (SFB74_15430): sulfate/thiosulfate transport system permease protein [K02046]
tauA (SFB74_23410): taurine transport system substrate-binding protein [K15551]

Modules complete in this genome
Cysteine biosynthesis, serine => cysteine (M00021)
